A KEGG organism pathway
Organism: Prevotella nigrescens (Prokaryotes > Bacteria > Bacteroidota > Prevotella)
Genes are placed on KEGG's reference pathway by orthology. The organism may not use every step.
Only part of this genome's gene assignments is listed here.

[Genes]
secA (J5A59_07570): preprotein translocase subunit SecA [K03070; EC 7.4.2.8]
secE (J5A59_12055): preprotein translocase subunit SecE [K03073]
secG (J5A59_10870): preprotein translocase subunit SecG [K03075]
secY (J5A59_11820): preprotein translocase subunit SecY [K03076]
ffh (J5A59_10075): signal recognition particle subunit SRP54 [K03106; EC 3.6.5.4]
ftsY (J5A59_08865): fused signal recognition particle receptor [K03110]
yajC (J5A59_11300): preprotein translocase subunit YajC [K03210]
yidC (J5A59_09720): YidC/Oxa1 family membrane protein insertase [K03217]
secDF (J5A59_05055): SecD/SecF fusion protein [K12257]
J5A59_01580: TolC family protein [K12340]

This pathway is Bacterial secretion system - Prevotella nigrescens.
KEGG pathway pni03070
Class: Environmental Information Processing > Membrane transport
